Pathway: Acarbose and validamycin biosynthesis - Agrobacterium rubi
KEGG pathway arui00525
Organism: Agrobacterium rubi (Prokaryotes > Bacteria > Alphaproteobacteria > Agrobacterium)
Projected from a reference pathway through KEGG orthologs, so not all of it need apply to this organism.
Class: Metabolism > Biosynthesis of other secondary metabolites

## Reactions
- D-Glucose 1-phosphate => dTDP-glucose. dTTP + D-Glucose 1-phosphate <=> Diphosphate + dTDP-glucose (R02328, EC 2.7.7.24). Catalysed by glucose-1-phosphate thymidylyltransferase: rfbA (G6M88_15250).
- dTDP-glucose => dTDP-4-oxo-6-deoxy-D-glucose. dTDP-glucose <=> dTDP-4-oxo-6-deoxy-D-glucose + H2O (R06513, EC 4.2.1.46). Catalysed by dTDP-glucose 4,6-dehydratase: rfbB (G6M88_15260).
